Target: A0A0G2K8C4
Organism: Rattus norvegicus (translated from human by orthology)
Identifier: A0A0G2K8C4

Regulation collected from pathway and interaction resources:
1. A0A8I5ZY95 induces transcription of A0A0G2K8C4 [ExTRI, NTNU.Curated; PMID 22393465]